L-threonine degradation via propanoate pathway in Halanaerobium saccharolyticum subsp. saccharolyticum DSM 6643

Class: Amino-acid degradation. Proteins placed by automatic annotation (unreviewed entries).

Sub-pathway: propanoate from L-threonine
Step 1 of 4: threonine ammonia-lyase (EC 4.3.1.19). Genes: HSACCH_00395 (M5DYB0)
  L-threonine = 2-oxobutanoate + NH4(+) [RHEA:22108]
